One subsystem of 9685 (GEMsforTrophicLevels), a genome-scale metabolic model of Felis catus: 38 reactions and 26 genes.

- H2O + 2 NAD+ + UDP-glucose -> 3 H+ + 2 NADH + UDP-glucuronate in the cytosol. HMR_4122 (EC 1.1.1.22), encoded by ENSFCAG00000009600. PMID 9737970, 9850599.
- H2O + trehalose -> 2 glucose in the extracellular. HMR_4837 (EC 3.2.1.28), encoded by ENSFCAG00000013887. PMID 5125320, 8222277, 8773341, 9427547.
- UDP-glucose -> H+ + UDP + glycogen in the cytosol. HMR_9727 (EC 2.4.1.11), encoded by ENSFCAG00000003349 or ENSFCAG00000009469 or ENSFCAG00000012636 or ENSFCAG00000040845.
- H2O + maltodecaose -> fructose + maltononaose in the cytosol. HMR_8568 (EC 3.2.1.1), encoded by ENSFCAG00000004670 or ENSFCAG00000027022.
- 2 H2O + maltononaose -> 2 fructose + maltoheptaose in the cytosol. Alpha-Amylase (EC 3.2.1.1), encoded by ENSFCAG00000004670 or ENSFCAG00000027022.
- H2O + maltoheptaose -> fructose + maltohexaose in the cytosol. Alpha-Amylase (EC 3.2.1.1), encoded by ENSFCAG00000004670 or ENSFCAG00000027022.
- H2O + maltohexaose -> fructose + maltopentaose in the cytosol. Alpha-Amylase (EC 3.2.1.1), encoded by ENSFCAG00000004670 or ENSFCAG00000027022.
- H2O + maltopentaose -> fructose + maltotetraose in the cytosol. Alpha-Amylase (EC 3.2.1.1), encoded by ENSFCAG00000004670 or ENSFCAG00000027022.
- H2O + maltotetraose -> fructose + maltotriose in the cytosol. Alpha-Amylase (EC 3.2.1.1), encoded by ENSFCAG00000004670 or ENSFCAG00000027022.
- H2O + maltotriose -> glucose + maltose in the cytosol. HMR_8591 (EC 3.2.1.20), encoded by ENSFCAG00000002897 or ENSFCAG00000024379.
- H2O + maltose -> 2 fructose in the cytosol. Alpha-Amylase (EC 3.2.1.1), encoded by ENSFCAG00000004670 or ENSFCAG00000027022.
- H2O + maltose -> 2 glucose in the cytosol. HMR_8587 (EC 3.2.1.20), encoded by ENSFCAG00000002897 or ENSFCAG00000024379.
- H2O + maltotriose -> fructose + maltose in the cytosol. Alpha-Amylase (EC 3.2.1.1), encoded by ENSFCAG00000004670 or ENSFCAG00000027022.
- H2O + maltodecaose -> glucose + maltononaose in the extracellular. HMR_8569 (EC 3.2.1.1), encoded by ENSFCAG00000004670 or ENSFCAG00000027022.
- 2 H2O + maltononaose -> 2 glucose + maltoheptaose in the extracellular. Alpha-Amylase (EC 3.2.1.1), encoded by ENSFCAG00000004670 or ENSFCAG00000027022.
- H2O + maltoheptaose -> glucose + maltohexaose in the extracellular. Alpha-Amylase (EC 3.2.1.1), encoded by ENSFCAG00000004670 or ENSFCAG00000027022.
- H2O + maltohexaose -> glucose + maltopentaose in the extracellular. Alpha-Amylase (EC 3.2.1.1), encoded by ENSFCAG00000004670 or ENSFCAG00000027022.
- H2O + maltopentaose -> glucose + maltotetraose in the extracellular. Alpha-Amylase (EC 3.2.1.1), encoded by ENSFCAG00000004670 or ENSFCAG00000027022.
- H2O + maltotetraose -> glucose + maltotriose in the extracellular. Alpha-Amylase (EC 3.2.1.1), encoded by ENSFCAG00000004670 or ENSFCAG00000027022.
- H2O + maltotriose -> glucose + maltose in the extracellular. HMR_8581 (EC 3.2.1.1), encoded by ENSFCAG00000004670 or ENSFCAG00000027022.
- H2O + maltose -> 2 glucose in the extracellular. HMR_3989 (EC 3.2.1.20), encoded by ENSFCAG00000002897 or ENSFCAG00000008245 or ENSFCAG00000018326 or ENSFCAG00000024379. PMID 1885588, 2141837, 3128290, 6362728, 7358666.
- H2O + maltotriose -> glucose + maltose in the lysosome. HMR_8592 (EC 3.2.1.20), encoded by ENSFCAG00000008245.
- H2O + maltose -> 2 glucose in the lysosome. HMR_8589 (EC 3.2.1.20), encoded by ENSFCAG00000008245.
- 8 H2O + starch structure 1 -> 8 glucose + starch structure 2 in the extracellular. HMR_8583 (EC 3.2.1.3), encoded by ENSFCAG00000024379.
- H2O + starch structure 2 -> glucose + maltose in the extracellular. HMR_8584 (EC 3.2.1.10), encoded by ENSFCAG00000021985.
- 8 H2O + glycogenin G4G7 -> 8 glucose + Glycogen, Structure 4 (Glycogenin-1,6-{2[1,4-Glc], [1,4-Glc]}) in the extracellular. Alpha-Amylase, Extracellular (Glygn2 -> Glygn4) (EC 3.2.1.1), encoded by (ENSFCAG00000000611 and ENSFCAG00000014914) or ENSFCAG00000014781 or ENSFCAG00000027022.
- H2O + Glycogen, Structure 4 (Glycogenin-1,6-{2[1,4-Glc], [1,4-Glc]}) -> glucose + Glycogen, Structure 5 (Glycogenin-2[1,4-Glc]) in the extracellular. Oligo-1, 6-Glucosidase (Glygn4 -> Glygn5), Extracellular (EC 3.2.1.10), encoded by ENSFCAG00000021985.
- H2O + trehalose -> 2 glucose in the cytosol. Alpha, Alpha-Trehalase (EC 3.2.1.28), encoded by ENSFCAG00000013887.
- H2O + UDP-glucose -> 2 H+ + UMP + glucose-1-phosphate in the extracellular. UDPglucose Pyrophosphohydrolase (EC 3.6.1.45), encoded by ENSFCAG00000014130 or ENSFCAG00000029427. PMID 11579996, 11946484, 12429023, 12846830, 1315502, 2822037, 2848456, 3001038, 4403504, 7532398, 7860751, 8001561.
- glycogenin + 8 UDP-glucose -> glycogenin G8 + 8 H+ + 8 UDP in the cytosol. HMR_5395 (EC 2.4.1.186), encoded by ENSFCAG00000007859 or ENSFCAG00000010296. PMID 12133002, 4475632, 5810070.
- glycogenin G8 + 3 UDP-glucose -> glycogenin G11 + 3 H+ + 3 UDP in the cytosol. HMR_5396 (EC 2.4.1.11), encoded by ENSFCAG00000003349 or ENSFCAG00000007859 or ENSFCAG00000010296 or ENSFCAG00000012636. PMID 12133002, 4475632, 5810070.
- glycogenin G11 -> glycogenin G4G7 in the cytosol. HMR_5397 (EC 2.4.1.18), encoded by ENSFCAG00000026461. PMID 12133002, 4475632, 5810070.
- glycogenin G4G7 + 3 Pi -> 3 glucose-1-phosphate + glycogenin G4G4 in the cytosol. HMR_5398 (EC 2.4.1.1), encoded by ENSFCAG00000002778 or ENSFCAG00000008415 or ENSFCAG00000012225. PMID 12133002, 4475632, 5810070.
- 1,3-bisphospho-D-glycerate + glucose-1-phosphate -> 3-phospho-D-glycerate + glucose-1,6-bisphosphate in the cytosol. 3-Phospho-D-Glyceroyl-Phosphate:Alpha-D-Glucose-1-Phosphate 6-Phosphotransferase (EC 2.7.1.106), encoded by ENSFCAG00000007942.
- glycogenin G4G4 -> glycogenin G7G1 in the cytosol. HMR_5399 (EC 2.4.1.25), encoded by ENSFCAG00000028586. PMID 12133002, 4475632, 5810070.
- glycogenin G7G1 + H2O -> glucose + glycogenin G7 in the cytosol. HMR_5400 (EC 3.2.1.33), encoded by ENSFCAG00000028586. PMID 12133002, 4475632, 5810070.
- glycogenin G7 + 7 Pi -> 7 glucose-1-phosphate + glycogenin in the cytosol. HMR_5401 (EC 2.4.1.1), encoded by ENSFCAG00000002778 or ENSFCAG00000008415 or ENSFCAG00000012225. PMID 12133002, 4475632, 5810070.
- glycogenin G4G4 + H2O -> glucose + glycogenin G7 in the cytosol. Glycogen Debranching Enzyme (EC 3.2.1.33), encoded by ENSFCAG00000028586. PMID 1374391.

Genes: ENSFCAG00000002897, ENSFCAG00000008245, ENSFCAG00000018326, ENSFCAG00000024379, ENSFCAG00000009600, ENSFCAG00000013887, ENSFCAG00000007859, ENSFCAG00000010296, ENSFCAG00000003349, ENSFCAG00000012636, ENSFCAG00000009469, ENSFCAG00000040845, ENSFCAG00000026461, ENSFCAG00000002778, ENSFCAG00000008415, ENSFCAG00000012225, ENSFCAG00000028586, ENSFCAG00000004670, ENSFCAG00000027022, ENSFCAG00000021985, ENSFCAG00000007942, ENSFCAG00000000611, ENSFCAG00000014914, ENSFCAG00000014781, ENSFCAG00000014130, ENSFCAG00000029427

Subsystem: Starch and sucrose metabolism